One subsystem of phaeogem Ectocarpus subulatus, a genome-scale metabolic model of Ectocarpus subulatus: 3 reactions and 6 genes.

1. RXN-13443
   (5Z,8Z,11Z,14Z,17Z)-3-oxodocosapentaenoyl-CoA + NAD(P)H + H+ → (3R,5Z,8Z,11Z,14Z,17Z)-3-hydroxydocosapentaenoyl-CoA + NAD(P)+  (cytosol)
   Genes: (EsuBft2049_2) or (EsuBft637_5)

2. RXN-13444
   (3R,5Z,8Z,11Z,14Z,17Z)-3-hydroxydocosapentaenoyl-CoA → (2E,7Z,10Z,13Z,16Z,19Z)-docosahexaenoyl-CoA + H2O  (cytosol)
   Genes: (EsuBft1297_16) or (EsuBft335_11)

3. RXN-13445
   (2E,7Z,10Z,13Z,16Z,19Z)-docosahexaenoyl-CoA + a reduced two electron carrier → (7Z,10Z,13Z,16Z,19Z)-docosapentaenoyl-CoA + an oxidized electron carrier  (cytosol)
   Genes: (EsuBft275_20) or (EsuBft307_11)

Genes: EsuBft2049_2, EsuBft637_5, EsuBft1297_16, EsuBft335_11, EsuBft275_20, EsuBft307_11

Subsystem: docosahexaenoate biosynthesis IV (4-desaturase, mammals)